Organism: Setaria italica
Source: SetariaCyc table of 20230103 (computationally predicted pathway/genome database)

Reactions in order:
1. (2E,6E)-farnesyl diphosphate + H2O => (3S,6E)-nerolidol + diphosphate (EC 4.2.3.48)
   enzyme: (3S)-nerolidol synthase, encoded by Seita.1G108500, Seita.1G108600
2. H+ + (3S,6E)-nerolidol + NADPH + dioxygen => (3E)-4,8-dimethylnona-1,3,7-triene + but-1-en-3-one + NADP+ + 2 H2O (EC 1.14.13)
   no enzyme is linked to this step in the database
3. (2E,6E)-farnesyl diphosphate + H2O => (3R,6E)-nerolidol + diphosphate (EC 4.2.3.49)
   no enzyme is linked to this step in the database
4. H+ + (3R,6E)-nerolidol + NADPH + dioxygen => (3E)-4,8-dimethylnona-1,3,7-triene + but-1-en-3-one + NADP+ + 2 H2O (EC 1.14.13)
   no enzyme is linked to this step in the database

Genes (2): Seita.1G108500, Seita.1G108600

The pathway described above is: (3E)-4,8-dimethylnona-1,3,7-triene biosynthesis I

Identifier: PWY-5434
Synonyms: nerolidol biosynthesis; 4,8-dimethyl-1,3(E),7-nonatriene biosynthesis; DMNT biosynthesis
Pathway class: (3E)-4,8-dimethylnona-1,3,7-triene biosynthesis
Linked pathways: (2E,6E)-farnesyl diphosphate -> trans, trans-farnesyl diphosphate biosynthesis
Evidence in the reference record: experimental
References: PMID 12481088, 10805454, 16580034, 10482672, 11607499, 15796607

Summary (from the reference record of this pathway):
General Background The two acyclic homoterpenes (3E)-4,8-dimethylnona-1,3,7-triene (DMNT) and 4,8,12-trimethyl-1,3,7,11-tridecatetraene (TMTT) are widespread constituents of flower fragrances. These homoterpenes are released from the foliage of many plant species following herbivore damage. These compounds are part of the arsenal used in plant tritrophic 'indirect defense', which uses the volatile compounds to attract predators of the herbivores and help them locate their prey so that they do less damage to the host plants [PMID 10517823, 16723271]. It has been suggested that DMNT might be stored as a β-glucoside of its sesquiterpenoid precursor (3S,6E)-nerolidol and is cleaved by a β-glucosidase contained in the regurgitant of the feeding insect. DMNT would then be generated by an oxidative degradation as exemplified in this pathway. Synthesis of sesquiterpenes occurs in the cytosol, however, several studies have shown that the isoprene units of DMNT originate both from the cytosolic mevalonate pathway I and the plastidic methylerythritol phosphate pathway [PMID 15796607, 16580034]. About This Pathway The FPP isoprenoid precursor to this pathway is first acted on by a terpene synthase to form nerolidol. Two different enantiomers may be formed. Different plant species have been observed to contain one or both of these enantiomers (see refs in ) and plant enzymes that produce both the R-enantiomer [PMID 12481088] and the S-enantiomer [PMID 10805454, 10482672] have been experimentally identified. The next step in the pathway is an oxidative degradation. This was long hypothesized to occur through the activity of a cytochrome p450 monooxygenase, but experimental proof was lacking until an Arabidopsis p450 enzyme, CYP82G1, was discovered that can catalyze the formation of DMNT from (3S,6E)-nerolidol when expressed in yeast [PMID 21088219]. CYP82G1 is unlikely to perform this function in planta because Arabidopsis thaliana col does not appear to have a nerolidol synthase. However, several potential orthologs of this enzyme in DMNT-producing species may be good candidates to test for DMNT synthase activty. For example, poplar produces DMNT [PMID 14756770] and has a member of the CYP82 family of enzymes, CYP82L2 with 53% amino acid identity to CYP82G1[PMID 21088219]. Although CYP82G1 acted on the (3S,6E)-nerolidol and a number of other plant species, such as Phaseolus lunatus (lima bean), exclusively act on the S-enantiomer, a broad survey of plants revealed that there are examples of species where both enantiomers can be used. And a direct test revealed that the R-enantiomer can be taken up and used by maize to produce DMNT [PMID 12481088]. Although there is now firm evidence that a cytochrome p450 enzyme can catalyze the formation of DMNT the exact mechanism of enzyme action is still being investigated. For instance, it is possible that CYP82G1 may promote the direct transformation of (3S,6E)-nerolidol to DMNT with the concomittant release of but-1-en-3-one as depicted in this pathway diagram. However, this reaction is labeled a "hypothetical" because this has not been experimentally verified. Interestingly, the formation of but-1-en-3-one has not been detected in reactions using an analogous compound TMTT when CYP82G1 is expressed in yeast (see TMTT biosynthesis)[PMID 21088219]. The authors state that but-1-en-3-one may not be detected because of its high chemical reactivity. However, it is also possible that a two-step conversion may occur that includes the formation of intermediate C-13 compound (E)-geranylacetone. This compound has been detected to exist in numerous plant species such as apple and Eucalyptus falcata [PMID 20860027, 20658674]. Several researchers have examined this (3S,6E)-nerolidol to DMNT chemical conversion in different plants ( and see refs in [PMID 21088219]), but further work will be required to clarify the exact manner in which the final step of this pathway is executed.
